Organism: Vaccinium macrocarpon
Source: MapMan bin assignment (PLAZA 5.0)

Biosynthesis (7):
vmacro11847, vmacro13215, vmacro23274, vmacro11688, vmacro10363, vmacro08704, vmacro07967

MapMan bin: Cell wall organisation > pectin > rhamnogalacturonan II
Identifier: 21.3.3
Parent bin: Cell wall organisation > pectin
Child terms with annotated genes: Cell wall organisation > pectin > rhamnogalacturonan II > biosynthesis (7)
